DTTP biosynthesis in Methylobacterium radiotolerans JCM 2831

Class: Pyrimidine metabolism. Proteins placed by automatic annotation (unreviewed entries).

Member: thymidylate synthase (EC 2.1.1.45). Genes: thyA (Mrad2831_4525, B1M530)
  dUMP + (6R)-5,10-methylene-5,6,7,8-tetrahydrofolate = 7,8-dihydrofolate + dTMP [RHEA:12104]
